Phenylalanine metabolism - Cyanobium gracile
KEGG pathway cgc00360
Organism: Cyanobium gracile (Prokaryotes > Bacteria > Cyanobacteriota > Cyanobium)
Derived from the reference map by orthology, which does not show that the pathway is active here.
Class: Metabolism > Amino acid metabolism

## Reactions
Phenylpyruvate <=> L-Phenylalanine. L-Phenylalanine + 2-Oxoglutarate <=> Phenylpyruvate + L-Glutamate (R00694, EC 2.6.1.1, 2.6.1.9). Catalysed by aspartate aminotransferase: Cyagr_0685; histidinol-phosphate aminotransferase: Cyagr_2830.
L-Phenylalanine => 2-Phenylacetamide. L-Phenylalanine + Oxygen <=> 2-Phenylacetamide + CO2 (R00698, EC 1.11.1.21). Catalysed by catalase-peroxidase: Cyagr_2580.
